A KEGG organism pathway
Organism: Vigna radiata (mung bean) (Eukaryotes > Plants > Eudicots > Pea family)
Derived from the reference map by orthology, which does not show that the pathway is active here.

Reaction sequence 1:
Step 1: L-Leucine <=> 4-Methyl-2-oxopentanoate. L-Leucine + 2-Oxoglutarate <=> 4-Methyl-2-oxopentanoate + L-Glutamate (R01090, EC 2.6.1.42). Catalysed by branched-chain amino acid aminotransferase: 106760801, 106767843, 106768005, 106769117, 106777955.
Step 2: 4-Methyl-2-oxopentanoate + Enzyme N6-(lipoyl)lysine => [Dihydrolipoyllysine-residue (2-methylpropanoyl)transferase] S-(3-methylbutanoyl)dihydrolipoyllysine. 4-Methyl-2-oxopentanoate + Thiamin diphosphate <=> 3-Methyl-1-hydroxybutyl-ThPP + CO2 (R07601, EC 1.2.4.4). Catalysed by 2-oxoisovalerate dehydrogenase E1 component subunit alpha: 106754716, 106778836; 2-oxoisovalerate dehydrogenase E1 component subunit beta: 106754885. Then: 3-Methyl-1-hydroxybutyl-ThPP + Enzyme N6-(lipoyl)lysine <=> [Dihydrolipoyllysine-residue (2-methylpropanoyl)transferase] S-(3-methylbutanoyl)dihydrolipoyllysine + Thiamin diphosphate (R07602, EC 1.2.4.4). Catalysed by 2-oxoisovalerate dehydrogenase E1 component subunit alpha: 106754716, 106778836; 2-oxoisovalerate dehydrogenase E1 component subunit beta: 106754885.
Step 3: [Dihydrolipoyllysine-residue (2-methylpropanoyl)transferase] S-(3-methylbutanoyl)dihydrolipoyllysine => 3-Methylbutanoyl-CoA + Enzyme N6-(dihydrolipoyl)lysine. 3-Methylbutanoyl-CoA + Enzyme N6-(dihydrolipoyl)lysine <=> CoA + [Dihydrolipoyllysine-residue (2-methylpropanoyl)transferase] S-(3-methylbutanoyl)dihydrolipoyllysine (R04097, EC 2.3.1.168). Catalysed by 2-oxoisovalerate dehydrogenase E2 component (dihydrolipoyl transacylase): 106768191.
Step 4: Enzyme N6-(dihydrolipoyl)lysine => Enzyme N6-(lipoyl)lysine. Enzyme N6-(dihydrolipoyl)lysine + NAD+ <=> Enzyme N6-(lipoyl)lysine + NADH + H+ (R07618, EC 1.8.1.4). Catalysed by dihydrolipoyl dehydrogenase: 106760144, 106765435.
Step 5: From the product of step 3: 3-Methylbutanoyl-CoA => 3-Methylcrotonyl-CoA. 3-Methylbutanoyl-CoA + FAD <=> 3-Methylcrotonyl-CoA + FADH2 (R04095, EC 1.3.8.4, 1.3.8.7). Catalysed by acyl-CoA dehydrogenase: 106760127; isovaleryl-CoA dehydrogenase: 106756387.
Step 6: 3-Methylcrotonyl-CoA => 3-Methylglutaconyl-CoA. ATP + 3-Methylcrotonyl-CoA + HCO3- <=> ADP + Orthophosphate + 3-Methylglutaconyl-CoA (R04138, EC 6.4.1.4). Catalysed by 3-methylcrotonyl-CoA carboxylase alpha subunit: 106772100; 3-methylcrotonyl-CoA carboxylase beta subunit: 106769185, 106780469.
Step 7: 3-Methylglutaconyl-CoA <=> (S)-3-Hydroxy-3-methylglutaryl-CoA. (S)-3-Hydroxy-3-methylglutaryl-CoA <=> 3-Methylglutaconyl-CoA + H2O (R02085, EC 4.2.1.18). Catalysed by methylglutaconyl-CoA hydratase: 106767015.
Step 8: (S)-3-Hydroxy-3-methylglutaryl-CoA => Acetoacetate. (S)-3-Hydroxy-3-methylglutaryl-CoA <=> Acetyl-CoA + Acetoacetate (R01360, EC 4.1.3.4). Catalysed by hydroxymethylglutaryl-CoA lyase: 106753954, 106763107, 106768851.

Further reactions:
3-Methyl-2-oxobutanoic acid + Thiamin diphosphate => 2-Methyl-1-hydroxypropyl-ThPP. 3-Methyl-2-oxobutanoic acid + Thiamin diphosphate <=> 2-Methyl-1-hydroxypropyl-ThPP + CO2 (R07599, EC 1.2.4.4). Catalysed by 2-oxoisovalerate dehydrogenase E1 component subunit alpha: 106754716, 106778836; 2-oxoisovalerate dehydrogenase E1 component subunit beta: 106754885.
2-Methyl-1-hydroxypropyl-ThPP + Enzyme N6-(lipoyl)lysine <=> [Dihydrolipoyllysine-residue (2-methylpropanoyl)transferase] S-(2-methylpropanoyl)dihydrolipoyllysine + Thiamin diphosphate (R07600, EC 1.2.4.4). Catalysed by 2-oxoisovalerate dehydrogenase E1 component subunit alpha: 106754716, 106778836; 2-oxoisovalerate dehydrogenase E1 component subunit beta: 106754885.
(S)-3-Methyl-2-oxopentanoic acid + Thiamin diphosphate => 2-Methyl-1-hydroxybutyl-ThPP. (S)-3-Methyl-2-oxopentanoic acid + Thiamin diphosphate <=> 2-Methyl-1-hydroxybutyl-ThPP + CO2 (R07603, EC 1.2.4.4). Catalysed by 2-oxoisovalerate dehydrogenase E1 component subunit alpha: 106754716, 106778836; 2-oxoisovalerate dehydrogenase E1 component subunit beta: 106754885.
Enzyme N6-(lipoyl)lysine + 2-Methyl-1-hydroxybutyl-ThPP => [Dihydrolipoyllysine-residue (2-methylpropanoyl)transferase] S-(2-methylbutanoyl)dihydrolipoyllysine + Thiamin diphosphate. 2-Methyl-1-hydroxybutyl-ThPP + Enzyme N6-(lipoyl)lysine <=> [Dihydrolipoyllysine-residue (2-methylpropanoyl)transferase] S-(2-methylbutanoyl)dihydrolipoyllysine + Thiamin diphosphate (R07604, EC 1.2.4.4). Catalysed by 2-oxoisovalerate dehydrogenase E1 component subunit alpha: 106754716, 106778836; 2-oxoisovalerate dehydrogenase E1 component subunit beta: 106754885.
[Dihydrolipoyllysine-residue (2-methylpropanoyl)transferase] S-(2-methylbutanoyl)dihydrolipoyllysine => (S)-2-Methylbutanoyl-CoA + Enzyme N6-(dihydrolipoyl)lysine. (S)-2-Methylbutanoyl-CoA + Enzyme N6-(dihydrolipoyl)lysine <=> CoA + [Dihydrolipoyllysine-residue (2-methylpropanoyl)transferase] S-(2-methylbutanoyl)dihydrolipoyllysine (R03174, EC 2.3.1.168). Catalysed by 2-oxoisovalerate dehydrogenase E2 component (dihydrolipoyl transacylase): 106768191.
(S)-2-Methylbutanoyl-CoA => 2-Methylbut-2-enoyl-CoA. (S)-2-Methylbutanoyl-CoA + Acceptor <=> 2-Methylbut-2-enoyl-CoA + Reduced acceptor (R03172, EC 1.3.8.7). Catalysed by acyl-CoA dehydrogenase: 106760127.
2-Methylbut-2-enoyl-CoA => (2S,3S)-3-Hydroxy-2-methylbutanoyl-CoA. (2S,3S)-3-Hydroxy-2-methylbutanoyl-CoA <=> 2-Methylbut-2-enoyl-CoA + H2O (R04204, EC 4.2.1.17). Catalysed by enoyl-CoA hydratase: 106767021.
2-Methylacetoacetyl-CoA => Propanoyl-CoA + Acetyl-CoA. Propanoyl-CoA + Acetyl-CoA <=> CoA + 2-Methylacetoacetyl-CoA (R00927, EC 2.3.1.16). Catalysed by acetyl-CoA acyltransferase 1: 106772635.
Acetyl-CoA <=> Acetoacetyl-CoA. 2 Acetyl-CoA <=> CoA + Acetoacetyl-CoA (R00238, EC 2.3.1.16, 2.3.1.9). Catalysed by acetyl-CoA C-acetyltransferase: 106764727, 106769088; acetyl-CoA acyltransferase 1: 106772635.
Acetyl-CoA + Acetoacetyl-CoA => (S)-3-Hydroxy-3-methylglutaryl-CoA. (S)-3-Hydroxy-3-methylglutaryl-CoA + CoA <=> Acetyl-CoA + H2O + Acetoacetyl-CoA (R01978, EC 2.3.3.10). Catalysed by hydroxymethylglutaryl-CoA synthase: 106763453, 106766787, 106777968.
[Dihydrolipoyllysine-residue (2-methylpropanoyl)transferase] S-(2-methylpropanoyl)dihydrolipoyllysine => 2-Methylpropanoyl-CoA + Enzyme N6-(dihydrolipoyl)lysine. 2-Methylpropanoyl-CoA + Enzyme N6-(dihydrolipoyl)lysine <=> CoA + [Dihydrolipoyllysine-residue (2-methylpropanoyl)transferase] S-(2-methylpropanoyl)dihydrolipoyllysine (R02662, EC 2.3.1.168). Catalysed by 2-oxoisovalerate dehydrogenase E2 component (dihydrolipoyl transacylase): 106768191.
2-Methylpropanoyl-CoA => 2-Methylprop-2-enoyl-CoA. 2-Methylpropanoyl-CoA + Acceptor <=> 2-Methylprop-2-enoyl-CoA + Reduced acceptor (R02661, EC 1.3.8.7). Catalysed by acyl-CoA dehydrogenase: 106760127.
2-Methylprop-2-enoyl-CoA => (S)-3-Hydroxyisobutyryl-CoA. 2-Methylprop-2-enoyl-CoA + H2O <=> (S)-3-Hydroxyisobutyryl-CoA (R04224, EC 4.2.1.17). Catalysed by enoyl-CoA hydratase: 106767021.
(S)-3-Hydroxyisobutyryl-CoA => (S)-3-Hydroxyisobutyrate. (S)-3-Hydroxyisobutyryl-CoA + H2O <=> CoA + (S)-3-Hydroxyisobutyrate (R05064, EC 3.1.2.4). Catalysed by 3-hydroxyisobutyryl-CoA hydrolase: 106757153, 106757162, 106757180, 106762900, 106768855, 106773811, 106774224, 106779325.
(S)-3-Hydroxyisobutyrate <=> (S)-Methylmalonate semialdehyde. (S)-3-Hydroxyisobutyrate + NAD+ <=> (S)-Methylmalonate semialdehyde + NADH + H+ (R05066, EC 1.1.1.31). Catalysed by 3-hydroxyisobutyrate dehydrogenase: 106765673, 106767169; 3-hydroxyisobutyrate/3-hydroxypropionate dehydrogenase: 106775809.
(S)-Methylmalonate semialdehyde => Methylmalonate. (S)-Methylmalonate semialdehyde + NAD+ + H2O <=> Methylmalonate + NADH + H+ (R03869, EC 1.2.1.3). Catalysed by aldehyde dehydrogenase (NAD+): 106758153, 106765066, 106765921, 106769274, 106769426, 106769529, 106771087, 106777172, 106779020, 106779917; aldehyde dehydrogenase family 7 member A1: 106762243.
Methylmalonate => (R)-Methylmalonyl-CoA. Methylmalonate + CoA + ATP <=> (R)-Methylmalonyl-CoA + AMP + Diphosphate (R03383, EC 6.2.1.-). Catalysed by malonyl-CoA/methylmalonyl-CoA synthetase: 106774327.
3-Methylcrotonyl-CoA <=> 3-Hydroxyisovaleryl-CoA. 3-Hydroxyisovaleryl-CoA <=> 3-Methylcrotonyl-CoA + H2O (R04137, EC 4.2.1.17). Catalysed by enoyl-CoA hydratase: 106767021.
L-Valine <=> 3-Methyl-2-oxobutanoic acid. L-Valine + 2-Oxoglutarate <=> 3-Methyl-2-oxobutanoic acid + L-Glutamate (R01214, EC 2.6.1.42). Catalysed by branched-chain amino acid aminotransferase: 106760801, 106767843, 106768005, 106769117, 106777955.
(R)-3-Amino-2-methylpropanoate <=> 2-Methyl-3-oxopropanoate. (R)-3-Amino-2-methylpropanoate + Pyruvate <=> 2-Methyl-3-oxopropanoate + L-Alanine (R02050, EC 2.6.1.40). Catalysed by alanine-glyoxylate transaminase / (R)-3-amino-2-methylpropionate-pyruvate transaminase: 106758593, 106767849, 106774302.
2-Methyl-3-oxopropanoate => Propanoyl-CoA. 2-Methyl-3-oxopropanoate + CoA + NAD+ <=> Propanoyl-CoA + CO2 + NADH + H+ (R00922, EC 1.2.1.27). Catalysed by malonate-semialdehyde dehydrogenase (acetylating) / methylmalonate-semialdehyde dehydrogenase: 106768856.
L-Isoleucine <=> (S)-3-Methyl-2-oxopentanoic acid. L-Isoleucine + 2-Oxoglutarate <=> (S)-3-Methyl-2-oxopentanoic acid + L-Glutamate (R02199, EC 2.6.1.42). Catalysed by branched-chain amino acid aminotransferase: 106760801, 106767843, 106768005, 106769117, 106777955.

Compounds on the reference map, across all species:
Acetyl-CoA; Thiamin diphosphate; Succinyl-CoA; Propanoyl-CoA; L-Leucine; 3-Methyl-2-oxobutanoic acid; Acetoacetate; L-Valine; 4-Methyl-2-oxopentanoate; Acetoacetyl-CoA; 2-Methyl-3-oxopropanoate; (S)-3-Hydroxy-3-methylglutaryl-CoA; L-Isoleucine; 2-Methylpropanoyl-CoA; (S)-3-Methyl-2-oxopentanoic acid; (S)-Methylmalonyl-CoA; (R)-3-Amino-2-methylpropanoate; (R)-Methylmalonyl-CoA; Methylmalonate; 3-Methylbutanoyl-CoA; 3-Methylcrotonyl-CoA; 3-Methylglutaconyl-CoA; L-3-Aminoisobutanoate; 2-Methylacetoacetyl-CoA; 2-Methylbut-2-enoyl-CoA; 2-Methylprop-2-enoyl-CoA; (2S,3S)-3-Hydroxy-2-methylbutanoyl-CoA; Branched chain fatty acid; 3-Hydroxyisovaleryl-CoA; (S)-3-Hydroxyisobutyryl-CoA; (S)-3-Hydroxyisobutyrate; (S)-Methylmalonate semialdehyde; Enzyme N6-(lipoyl)lysine; Enzyme N6-(dihydrolipoyl)lysine; 3-Methyl-1-hydroxybutyl-ThPP; [Dihydrolipoyllysine-residue (2-methylpropanoyl)transferase] S-(3-methylbutanoyl)dihydrolipoyllysine; 2-Methyl-1-hydroxypropyl-ThPP; [Dihydrolipoyllysine-residue (2-methylpropanoyl)transferase] S-(2-methylpropanoyl)dihydrolipoyllysine; 2-Methyl-1-hydroxybutyl-ThPP; [Dihydrolipoyllysine-residue (2-methylpropanoyl)transferase] S-(2-methylbutanoyl)dihydrolipoyllysine; (S)-2-Methylbutanoyl-CoA; 3-Hydroxyisovalerate

This pathway is Valine, leucine and isoleucine degradation - Vigna radiata (mung bean).
KEGG pathway vra00280
Class: Metabolism > Amino acid metabolism

Modules complete in this genome:
Leucine degradation, leucine => acetoacetate + acetyl-CoA (M00036)

Related pathways:
Citrate cycle (TCA cycle); Pyrimidine metabolism; Valine, leucine and isoleucine biosynthesis; Propanoate metabolism; Terpenoid backbone biosynthesis
